EMBL GEMs Sulfitobacter noctilucicola NB 77: Folate biosynthesis
Organism: Sulfitobacter noctilucicola NB 77
3 reactions and 2 genes.
The model file names no subsystems; reactions are grouped by the subsystem or pathway that their identifiers have in BiGG, VMH, KEGG or MetaCyc, so a group may be only a fragment of its pathway.

1. Dihydroneopterin aldolase (DHNPA_1)
   Dihydroneopterin => Glycolaldehyde + 2 Amino 4 hydroxy 6 hydroxymethyl 7 8 dihydropteridine  (cytosol)
   Genes: WP_025054771.1

2. Dihydropteroate synthase (DHPS)
   4-Aminobenzoate + 2 Amino 4 hydroxy 6 hydroxymethyl 7 8 dihydropteridine => Dihydropteroate + H2O  (cytosol)
   Genes: WP_025056897.1

3. PABB, EC 2.6.1.85
   Chorismate + Ammonium => 4-amino-4-deoxychorismate + H2O  (cytosol)

Genes: WP_025054771.1, WP_025056897.1